A KEGG organism pathway
Organism: Berryella intestinalis (Prokaryotes > Bacteria > Actinomycetota > Berryella)
Genes are placed on KEGG's reference pathway by orthology. The organism may not use every step.
Only part of this genome's gene assignments is listed here.

## Genes
- JI75_08015: DNA ligase (NAD+) [K01972; EC 6.5.1.2]
- JI75_00135: replicative DNA helicase [K02314; EC 5.6.2.3]
- JI75_03850: DNA primase [K02316; EC 2.7.7.101]
- JI75_06065: DNA polymerase I [K02335; EC 2.7.7.7]
- JI75_01425: DNA polymerase III subunit alpha [K02337; EC 2.7.7.7]
- JI75_00015: DNA polymerase III subunit beta [K02338; EC 2.7.7.7]
- JI75_03945: DNA polymerase III subunit delta [K02340; EC 2.7.7.7]
- JI75_02325: DNA polymerase III subunit delta' [K02341; EC 2.7.7.7]
- JI75_01675: ribonuclease HI [K03469; EC 3.1.26.4]
- JI75_03445: ribonuclease HII [K03470; EC 3.1.26.4]

The pathway described above: DNA replication - Berryella intestinalis
KEGG pathway cbac03030
Class: Genetic Information Processing > Replication and repair

A complex network of interacting proteins and enzymes is required for DNA replication. Generally, DNA replication follows a multistep enzymatic pathway. At the DNA replication fork, a DNA helicase (DnaB or MCM complex) precedes the DNA synthetic machinery and unwinds the duplex parental DNA in cooperation with the SSB or RPA. On the leading strand, replication occurs continuously in a 5 to 3 direction, whereas on the lagging strand, DNA replication occurs discontinuously by synthesis and joining of short Okazaki fragments. In prokaryotes, the leading strand replication apparatus consists of a DNA polymerase (pol III core), a sliding clamp (beta), and a clamp loader (gamma delta complex). The DNA primase (DnaG) is needed to form RNA primers. Normally, during replication of the lagging-strand DNA template, an RNA primer is removed either by an RNase H or by the 5 to 3 exonuclease activity of DNA pol I, and the DNA ligase joins the Okazaki fragments. In eukaryotes, three DNA polymerases (alpha, delta, and epsilon) have been identified. DNA primase forms a permanent complex with DNA polymerase alpha. PCNA and RFC function as a clamp and a clamp loader. FEN 1 and RNase H1 remove the RNA from the Okazaki fragments and DNA ligase I joins the DNA.
